# Quorum sensing - Tenacibaculum finnmarkense
KEGG pathway tfi02024
Organism: Tenacibaculum finnmarkense (Prokaryotes > Bacteria > Bacteroidota > Tenacibaculum)
Genes are placed on KEGG's reference pathway by orthology. The organism may not use every step.
Only part of this genome's gene assignments is listed here.
Class: Cellular Processes > Cellular community - prokaryotes

Quorum sensing (QS) is a regulatory system that allows bacteria to share information about cell density and adjust gene expression accordingly. All QS bacteria produce and release chemical signal molecules called autoinducers (AIs) that increase in concentration as a function of cell density. The most commonly studied AIs belong to one of the following three categories: acylated homoserine lactones, also referred to as AI-1, used by Gram-negative bacteria; peptide signals, used by Gram-positive bacteria; and AI-2, used by both Gram-negative and Gram-positive bacteria. QS can be divided into at least 4 steps: production of AIs by the bacterial cell; release of AIs, either actively or passively, into the surrounding environment; recognition of AIs by specific receptors; and leading to changes in gene regulation once they exceed a threshold concentration. The processes controlled by QS include virulence, competence, conjugation, antibiotic production, motility, sporulation, and biofilm formation.

Genes:
* PJJ26_10500: anthranilate synthase component I [K01657; EC 4.1.3.27]
* PJJ26_10495: anthranilate synthase component II [K01658; EC 4.1.3.27]
* secA (PJJ26_08535): preprotein translocase subunit SecA [K03070; EC 7.4.2.8]
* secE (PJJ26_10065): preprotein translocase subunit SecE [K03073]
* secG (PJJ26_11130): preprotein translocase subunit SecG [K03075]
* secY (PJJ26_04395): preprotein translocase subunit SecY [K03076]
* ffh (PJJ26_07065): signal recognition particle subunit SRP54 [K03106; EC 3.6.5.4]
* ftsY (PJJ26_03990): fused signal recognition particle receptor [K03110]
* yajC (PJJ26_04630): preprotein translocase subunit YajC [K03210]
* yidC (PJJ26_04975): YidC/Oxa1 family membrane protein insertase [K03217]
* PJJ26_08685: thiol-activated cytolysin family protein [K11031]
* ribD (PJJ26_06410): bifunctional diaminohydroxyphosphoribosylaminopyrimidine deaminase/5-amino-6-(5-phosphoribosylamino)uracil reductase RibD [K11752; EC 3.5.4.26, 1.1.1.193]
* secDF (PJJ26_11380): SecD/SecF fusion protein [K12257]
